One subsystem of Path2Models BMID000000142276, a genome-scale metabolic model of Dictyostelium purpureum: 1 reaction and 1 gene.
The model assigns no subsystems; reactions are grouped by the KEGG pathway of their KEGG reaction, so a group may be only a fragment of its pathway. Arrows are two-way because the pipeline did not curate directions.

- H2O + cis-beta-D-glucosyl-2-hydroxycinnamate ⇌ cis-2-coumarate + D-glucopyranose in the intracellular. beta-D-Glucosyl-2-coumarinate glucohydrolase (EC 3.2.1.21), encoded by DICPUDRAFT_48170.

Subsystem: Phenylpropanoid biosynthesis